MapMan bin: RNA processing > organelle machinery > RNA modification > C-to-U RNA editing > PPR-type RNA editing factor activities > RNA editing factor (CLB19)
Species: Lotus japonicus
Database: MapMan bin assignment (PLAZA 5.0)
Identifier: 16.11.3.3.4.41
Parent bin: RNA processing > organelle machinery > RNA modification > C-to-U RNA editing > PPR-type RNA editing factor activities

Genes assigned to this bin (1):
- Lj3g0019604
